Predicted complex EPHA2-EPHA6-EPHB2
Organism: Homo sapiens
Complex Portal accession: CPX-20246

Components:
- EPHA2 (Ephrin type-A receptor 2, UniProt P29317)
- EPHB2 (Ephrin type-B receptor 2, UniProt P29323)
- EPHA6 (Ephrin type-A receptor 6, UniProt Q9UF33)

hu.MAP: huMAP3_06834.1
Evidence: machine learning method evidence used in automatic assertion (ECO:0008004)